A pathway in Rattus norvegicus.

Steps of the pathway:
- Galactose is linked to Galactose (catalysed by Slc5a1; linked disease: Intestinal glucose-galactose malabsorption)
- Galactose is linked to Galactose (catalysed by Slc2a2; linked disease: Fanconi-Bickel syndrome)
- Galactose => Galactose-1-phosphate (catalysed by Galk1; linked disease: Galactokinase deficiency; Rhea 13554)
- Galactose => D-galactonate (catalysed by Galactose dehydrogenase; Wikidata Q22281942)
- Galactose => Galactitol (catalysed by Akr1b1-ps1; Rhea 37965)
- Galactose-1-phosphate => Glucose-1-phosphate (Rhea 13990)
- Glucose-1-phosphate => Glucose-6-phosphate (catalysed by Pgm1; linked disease: Congenital disorder of glycosylation, type It; Rhea 23536)
- Glucose-6-phosphate => Glucose-1-phosphate (catalysed by Pgm1; linked disease: Congenital disorder of glycosylation, type It; Rhea 23536)
- Glycogen (n+1) -> [Glycogen synthesis and degradation]
- Glycogen (n+1) => Glycogen (catalysed by Gbe1; linked disease: Glycogen storage disease IV, Polyglucosan body neuropathy; Reactome R-HSA-3322016.3)
- Glycogen => Glucose-1-phosphate (catalysed by Pygl; linked disease: Glycogen storage disease VI; Rhea 41732)
- UDP-galactose => UDP-glucose (catalysed by Gale; linked disease: Uridine diphosphate galactose-4-epimerase deficiency; Rhea 22170)
- UDP-glucose => Glycogen (n+1) (catalysed by Gys2, Gys1, Gyg1, GYG2; linked disease: Glycogen storage disease 0, liver, Polyglucosan body myopathy 2, Glycogen storage disease XV, Glycogen storage disease 0, muscle; Rhea 18550)
- UDP-glucose => UDP-galactose (catalysed by Galt; linked disease: Galactosemia; Rhea 22169)
- UDP-glucose <=> Glucose-1-phosphate (Rhea 19892)

Gene products (12): Gys1, Gbe1, Pygl, Gyg1, Gys2, Akr1b1-ps1, Gale, Pgm1, Galt, Slc5a1, Galk1, Slc2a2

Small molecules: Glycogen (n+1), Glycogen, Glucose-1-phosphate, Galactitol, UDP-galactose, UDP-glucose, Galactose, Galactose-1-phosphate, Glucose-6-phosphate, D-galactonate

This is the pathway: Disorders of galactose metabolism
Organism: Rattus norvegicus. WikiPathways WP5173.
This pathway was inferred from Homo sapiens pathway WP5173.gpml (WP5173_r20260817092000) with a 85.0% conversion rate.
Classified as: glycogen storage disease; glycogen storage disease VI; GALE deficiency pathway; glycolysis pathway; galactose metabolic pathway; congenital disorder of glycosylation It; glycogen storage disease IV; carbohydrate metabolic pathway; glycogen storage disease XV; disease pathway; classic metabolic pathway; galactose epimerase deficiency; altered galactose metabolic pathway; galactosemia; galactokinase deficiency

Galactose is converted into glucose 1-phosphate (G1P) through a series of steps called the Leloir pathway. The first step of the pathway is the phosphorylation of galactose by galactokinase (encoded GALK1) to yield galactose 1-phosphate. Conversion of galactose 1-phosphate to G1P requires the transfer of UDP from UDP-glucose catalyzed by GALT. UDP-galactose is converted to UDP-glucose by GALE. Glucose-1-phosphate is converted to glucose-6-phosphate by phosphoglucomutase (PGM) and vice versa.
There are two known disorders concerning the uptake transports of galactose (SGLT1 and GLUT2 deficiency) and three known disorders of galactose metabolism: galactokinase deficiency (GALK-D), galactose 1-phosphate uridyltransferase deficiency (galactosemia, GALT-D) and uridine diphosphate galactose 4-epimerase deficiency (GALE-D).
Among these, galactosemia is the most common and most severe; for more details on the international patient organisation visit galactosemianetwork.org. This pathway was inspired by Chapter 18, figure 18.3 of the book of Blau (4th edition; ISBN: 978-3-642-40337-8).

Linked pathways: Glycogen synthesis and degradation
Diagram labels: Legend; Disease; Protein; Metabolite; Pathway; Conversion; Catalysis; Connection to disease; Enterocyte; Hepatocyte
Notes on components:
- Gys1: catalyzes the rate-limiting step in glycogen synthesis in the liver and in skeletal muscle: the transfer of glucose monomers from UDP-glucose to the terminal branch of the growing glycogen chain via the formation of α(1→4) glycosidic bonds
- Gys1: GYS1: specific to skeletal muscle
- Gbe1: glycogen branching enzyme that catalyzes the transfer of alpha-1,4-linked glucosyl units from the outer end of a glycogen chain to an alpha-1,6 position on the same or a neighboring glycogen chain
- GYG2: expressed mainly in liver, cardiac muscle and other types of tissue, but not in skeletal muscle.
- Gyg1: Glycogenin-1 is involved in the biosynthesis of glycogen. It is capable of self-glucosylation, forming an oligosaccharide primer that serves as a substrate for glycogen synthase. It also plays a role in glycogen metabolism regulation
- Gyg1: expressed mostly in muscles
- Gys2: GYS2: specific to liver
- Galactose dehydrogenase: "This enzyme is part of the De Ley-Doudoroff pathway, which is used by some bacteria during growth on D-galactose." Source: [https://enzyme.expasy.org/EC/1.1.1.48]
- Glucose-6-phosphate: search for glucose 6-phosphate
Literature for components:
- Akr1b1-ps1: PMID 26001656
- Galactose dehydrogenase: PMID 26001656
- Gale: PMID 26001656
- Pgm1: PMID 24997537
- Galt: PMID 26001656
References:
- Dorit Koren et al. (2016) Hypoglycemia. Genetic Diagnosis of endocrine disorders https://doi.org/10.1016/B978-0-12-800892-8.00003-8. DOI 10.1016/B978-0-12-800892-8.00003-8
- Coelho AI et al. (2015) Galactose metabolism and health. Curr Opin Clin Nutr Metab Care. PMID 26001656
- Morava E (2014) Galactose supplementation in phosphoglucomutase-1 deficiency; review and outlook for a novel treatable CDG. Mol Genet Metab. PMID 24997537
- Blau, Nenad et al. (ed.4. 2014.) Physician's Guide to the Diagnosis, Treatment, and Follow-Up of Inherited Metabolic Diseases Springer-Verlag Berlin Heidelberg. DOI 10.1007/978-3-642-40337-8